Taurine and hypotaurine metabolism in Monosiga brevicollis MX1
Subsystem of Path2Models BMID000000140887, a genome-scale metabolic model of Monosiga brevicollis MX1. It holds 3 reactions and 8 genes.
The model assigns no subsystems; reactions are grouped by the KEGG pathway of their KEGG reaction, so a group may be only a fragment of its pathway. Arrows are two-way because the pipeline did not curate directions.

1. L-glutamate:NAD+ oxidoreductase (deaminating), EC 1.4.1.2, 1.4.1.3, 1.4.1.4
   H2O + NAD(+) + L-glutamate <=> H(+) + NADH(2-) + NH4(+) + 2-oxoglutarate  (intracellular)
   Genes: MONBRDRAFT_17767 or MONBRDRAFT_33746 or MONBRDRAFT_15256

2. L-Alanine:NAD+ oxidoreductase (deaminating), EC 1.4.1.1
   H2O + L-alanine zwitterion + NAD(+) <=> H(+) + NADH(2-) + NH4(+) + pyruvate  (intracellular)
   Genes: MONBRDRAFT_16434 or MONBRDRAFT_26129 or MONBRDRAFT_31676

3. (5-L-glutamyl)-peptide:taurine 5-glutamyltransferase, EC 2.3.2.2
   taurine + (5-L-Glutamyl)-peptide <=> a peptide + 5-Glutamyl-taurine  (intracellular)
   Genes: MONBRDRAFT_27687 or MONBRDRAFT_33978